Pyrimidine metabolism in Algoriphagus resistens NH1
Subsystem of EMBL GEMs Algoriphagus resistens NH1, a genome-scale metabolic model of Algoriphagus resistens NH1. It holds 3 reactions and 2 genes.
The model file names no subsystems; reactions are grouped by the subsystem or pathway that their identifiers have in BiGG, VMH, KEGG or MetaCyc, so a group may be only a fragment of its pathway.

1. DCMP deaminase (DCMPDA), EC 3.5.4.12
   DCMP + H+ + H2O ⇌ DUMP + Ammonium  (cytosol)
   Genes: WP_057936758.1

2. ITP:cytidine 5'-phosphotransferase (ITCY), EC 2.7.1.48
   Cytidine + ITP → CMP + H+ + IDP  (cytosol)
   Genes: WP_057936833.1

3. Uridine kinase (ITP:Uridine) (URIK3), EC 2.7.1.48
   ITP + Uridine → H+ + IDP + UMP  (cytosol)
   Genes: WP_057936833.1